Organism: Halioglobus maricola. Proteins placed by automatic annotation (unreviewed entries).

Sub-pathway: glycine from L-threonine
Step 1 of 2: L-threonine 3-dehydrogenase (EC 1.1.1.103). Genes: tdh (EY643_13625, A0A5P9NL98)
  L-threonine + NAD(+) = (2S)-2-amino-3-oxobutanoate + NADH + H(+) [RHEA:13161]
Step 2 of 2: glycine C-acetyltransferase (EC 2.3.1.29). Genes: kbl (EY643_13630, A0A5P9NLB0)
  glycine + acetyl-CoA = (2S)-2-amino-3-oxobutanoate + CoA [RHEA:20736]

Pathway: L-threonine degradation via oxydo-reductase pathway (amino-acid degradation) in Halioglobus maricola.
